Organism: Halorientalis regularis. Proteins placed by automatic annotation (unreviewed entries).

Other members. Genes: SAMN05216218_103240 (A0A1G7I1H9)

Pathway: dimethylallyl diphosphate biosynthesis (isoprenoid biosynthesis) in Halorientalis regularis.
